PpGpp biosynthesis in Mycobacterium innocens

Class: Purine metabolism. Proteins placed by automatic annotation (unreviewed entries).

Sub-pathway: ppGpp from GTP
Step 1 of 2: GTP diphosphokinase (EC 2.7.6.5). Genes: relA (LAUMK13_02059, A0A498PX11)
  GTP + ATP = guanosine 3'-diphosphate 5'-triphosphate + AMP [RHEA:22088]
